Organism: Gibbsiella quercinecans. Proteins placed by automatic annotation (unreviewed entries).

Sub-pathway: D-glyceraldehyde 3-phosphate and acetaldehyde from 2-deoxy-alpha-D-ribose 1-phosphate
Step 2 of 2: deoxyribose-phosphate aldolase (EC 4.1.2.4). Genes: deoC (AWC35_03970, A0A250AXC3), deoC (AWC35_08965, A0A250AZR2), deoC (AWC35_14145, A0A250B2C8)
  2-deoxy-D-ribose 5-phosphate = D-glyceraldehyde 3-phosphate + acetaldehyde [RHEA:12821]

Pathway: 2-deoxy-D-ribose 1-phosphate degradation (carbohydrate degradation) in Gibbsiella quercinecans.
